Phytohormone action > signalling peptides > CRP (cysteine-rich-peptide) category > EC1-peptide activity > EC1-precursor polypeptide
Helianthus annuus, MapMan bin assignment (PLAZA 5.0)

Identifier: 11.10.2.5.1
Parent bin: Phytohormone action > signalling peptides > CRP (cysteine-rich-peptide) category > EC1-peptide activity

Genes assigned to this bin (6):
- HanXRQChr15g0486621
- HanXRQChr12g0378011
- HanXRQChr02g0038121
- HanXRQChr02g0042711
- HanXRQChr02g0038131
- HanXRQChr15g0483201
